Organism: Sinorhizobium saheli. Proteins placed by automatic annotation (unreviewed entries).

Member: aldose 1-epimerase (EC 5.1.3.3). Genes: ATB98_25540 (A0A178Y887)
  alpha-D-glucose = beta-D-glucose [RHEA:10264]

Pathway: hexose metabolism (carbohydrate metabolism) in Sinorhizobium saheli.
